Anaplerotic Reactions in Paraglaciecola arctica BSs20135
Subsystem of EMBL GEMs Paraglaciecola arctica BSs20135, a genome-scale metabolic model of Paraglaciecola arctica BSs20135. It holds 7 reactions and 9 genes.
The model file names no subsystems; reactions are grouped by the subsystem or pathway that their identifiers have in BiGG, VMH, KEGG or MetaCyc, so a group may be only a fragment of its pathway.

1. Isocitrate lyase (ICL), EC 4.1.3.1
   Isocitrate -> Glyoxylate + Succinate  (cytosol)
   Genes: WP_007625494.1

2. Malate synthase (MALS), EC 2.3.3.9
   Acetyl-CoA + Glyoxylate + H2O -> Coenzyme A + H+ + L-Malate  (cytosol)
   Genes: WP_007620273.1 or WP_007625498.1

3. Malic enzyme (NAD) (ME1), EC 1.1.1.39
   L-Malate + Nicotinamide adenine dinucleotide -> CO2 + Nicotinamide adenine dinucleotide - reduced + Pyruvate  (cytosol)
   Genes: WP_007622745.1 or WP_007625126.1

4. Inorganic diphosphatase (PPA), EC 3.6.1.1
   H2O + Diphosphate -> H+ + 2 Phosphate  (cytosol)
   Genes: WP_007617838.1 or WP_007621493.1

5. Inorganic triphosphatase (PPA2), EC 3.6.1.25
   H2O + Inorganic triphosphate -> H+ + Phosphate + Diphosphate  (cytosol)
   Genes: WP_007617838.1

6. Phosphoenolpyruvate carboxylase (PPC), EC 4.1.1.31
   CO2 + H2O + Phosphoenolpyruvate -> H+ + Oxaloacetate + Phosphate  (cytosol)
   Genes: WP_007620161.1

7. Phosphoenolpyruvate carboxykinase (PPCK), EC 4.1.1.49
   ATP + Oxaloacetate -> ADP + CO2 + Phosphoenolpyruvate  (cytosol)
   Genes: WP_007623790.1

Genes: WP_007625494.1, WP_007620273.1, WP_007625498.1, WP_007622745.1, WP_007625126.1, WP_007617838.1, WP_007621493.1, WP_007620161.1, WP_007623790.1